Transport, Outer Membrane in Psychrobacter phenylpyruvicus DSM 7000 NBRC 102152
Subsystem of EMBL GEMs Psychrobacter phenylpyruvicus DSM 7000 NBRC 102152, a genome-scale metabolic model of Psychrobacter phenylpyruvicus DSM 7000 NBRC 102152. It holds 12 reactions and 3 genes.
The model file names no subsystems; reactions are grouped by the subsystem or pathway that their identifiers have in BiGG, VMH, KEGG or MetaCyc, so a group may be only a fragment of its pathway.

- 3,4-Dihydroxybenzoate [extracellular space] ⇌ 3,4-Dihydroxybenzoate [periplasm]. 3,4DHBZt2, encoded by WP_028859197.1.
- 3-Methylbutanoic acid [extracellular space] ⇌ 3-Methylbutanoic acid [periplasm]. 3-methylbutanoic acid transport via diffusion (extracellular to periplasm), encoded by WP_028859149.1 or WP_028859412.1.
- 4-Hydroxybenzaldehyde [extracellular space] ⇌ 4-Hydroxybenzaldehyde [periplasm]. 4-hydroxybenzaldehyde transport via diffusion (extracellular to periplasm), encoded by WP_028859149.1 or WP_028859412.1.
- Arsenate [extracellular space] ⇌ Arsenate [periplasm]. Arsenate transporter (extracellular to periplasm), encoded by WP_028859149.1 or WP_028859412.1.
- Benzaldehyde [periplasm] ⇌ Benzaldehyde [extracellular space]. Benzaldehyde transport via diffusion (Extra-organism to periplasm), encoded by WP_028859149.1 or WP_028859412.1.
- Chromate [extracellular space] ⇌ Chromate [periplasm]. Cromate transport via diffusion (extracellular to periplasm), encoded by WP_028859149.1 or WP_028859412.1.
- Fe-enterobactin [extracellular space] + H+ [periplasm] → H+ [cytosol] + Fe-enterobactin [periplasm]. Fe-enterobactin transport via ton system (extracellular), no gene assigned.
- Guanine [extracellular space] ⇌ Guanine [periplasm]. Guanine transport via diffusion (extracellular to periplasm), encoded by WP_028859149.1 or WP_028859412.1.
- Oxalate [extracellular space] ⇌ Oxalate [periplasm]. Oxalate:Formate antiporter (extracellular to periplasm), encoded by WP_028859149.1 or WP_028859412.1.
- Protoheme [periplasm] → Protoheme [extracellular space]. Protoheme transport irreversible out via diffusion (periplasm to extracellular), no gene assigned.
- H+ [periplasm] + Salmochelin-S4-Fe-III [extracellular space] → H+ [cytosol] + Salmochelin-S4-Fe-III [periplasm]. Salmochelin S4 Fe III transport via ton system extracellular, no gene assigned.
- Toluene [extracellular space] ⇌ Toluene [periplasm]. Toluene  outer membrane porin transport, encoded by WP_028859149.1 or WP_028859412.1.